xylan biosynthesis

Organism: Ananas comosus
Source: PineappleCyc enzyme list, placed on PMN pathways by enzyme name (computationally predicted pathway/genome database)

Identifier: PWY-5800
Pathway class: Secondary Cell Wall
Linked pathways: UDP-α-D-xylose -> UDP-α-D-xylose biosynthesis
Evidence in the reference record: experimental
References: PMID 17944810

Summary (from the reference record of this pathway):
Xylans are a major group of hemicellulose present in the plant cell wall especially in the secondary cell wall and considered to be the second most abundant biopolymer in the plant kingdom. They consist of an β-(1- 4) linked D-xylosyl back bone partially substituted on C2 or C3 position with α- linked L-arabinose or acetyl esters or 4-O-methyl D-glucuronate or D-glucuronate. The ratio and type of substitution vary from plant to plant and even between cell types with in the same plant. While the primary cell walls of dicot plants have α-D-glucuronate (GlcA) and/or 4-O-methyl-α-D-glucuronate (4-O-Me-GlcA) residues as at O-2 of one out of every 6 to 12 xylosyl residue, the xylans in primary walls of grasses have abundant α-L-arabinofuranosyl side chains attached through (1-3) and (1-2) linkages and have only a small amount of glucuronosyl side chains[PMID 11469588].

Reactions in order:
1. UDP-α-D-xylose + a (1→4)-β-D-xylan => UDP + a (1→4)-β-D-xylan (EC 2.4.2.24; RXN-9104)
   enzyme: alpha-xylosyltransferase, encoded by Aco025644, Aco014086, Aco017291, Aco000037, Aco025070, Aco016995, Aco011027, Aco020527, Aco013738, Aco004435, Aco017129, Aco021302, Aco015969, Aco030607, Aco011476, Aco019082, Aco011477, Aco030383, Aco001536, Aco019837
2. UDP-α-D-glucuronate + a (1→4)-β-D-xylan => a glucuronoxylan + UDP (EC 2.4.1; RXN-9094)
   no enzyme is linked to this step in the database
3. UDP-β-L-arabinopyranose + a (1→4)-β-D-xylan => an arabinoxylan + UDP (EC 2.4.2; RXN-9093)
   no enzyme is linked to this step in the database
   follows step 1

Genes (20): Aco025644, Aco014086, Aco017291, Aco000037, Aco025070, Aco016995, Aco011027, Aco020527, Aco013738, Aco004435, Aco017129, Aco021302, Aco015969, Aco030607, Aco011476, Aco019082, Aco011477, Aco030383, Aco001536, Aco019837
